Selenocompound metabolism - Kosmotoga olearia
KEGG pathway kol00450
Organism: Kosmotoga olearia (Prokaryotes > Bacteria > Thermotogota > Kosmotoga)
The steps and any description are KEGG's general ones. This genome's genes are matched to them by orthology.
Class: Metabolism > Metabolism of other amino acids

Reactions
- L-Selenocysteine => L-Alanine + Hydrogen selenide. L-Selenocysteine + Reduced acceptor <=> Hydrogen selenide + L-Alanine + Acceptor (R03599, EC 4.4.1.16). Catalysed by cysteine desulfurase / selenocysteine lyase: Kole_1489.
- L-Selenocystathionine => Selenohomocysteine. L-Selenocystathionine + H2O <=> Selenohomocysteine + Ammonia + Pyruvate (R04941, EC 4.4.1.13). Catalysed by cysteine-S-conjugate beta-lyase: Kole_0146.
- L-Selenomethionine => Methaneselenol. L-Selenomethionine + H2O <=> Methaneselenol + Ammonia + 2-Oxobutanoate (R04770, EC 4.4.1.11). Catalysed by methionine-gamma-lyase: Kole_0404.
- L-Selenomethionine => Selenomethionyl-tRNA(Met). ATP + L-Selenomethionine + tRNA(Met) <=> AMP + Diphosphate + Selenomethionyl-tRNA(Met) (R04773, EC 6.1.1.10). Catalysed by methionyl-tRNA synthetase: Kole_0017.
- Selenate => Selenite. Selenite + H2O + Ferricytochrome c <=> Selenate + Ferrocytochrome c (R07229, EC 1.97.1.9). Catalysed by putative selenate reductase molybdopterin-binding subunit: Kole_2082.
- Selenite => Hydrogen selenide. Hydrogen selenide + 3 NADP+ + 3 H2O <=> Selenite + 3 NADPH + 5 H+ (R03596, EC 1.8.1.9). Catalysed by thioredoxin reductase (NADPH): Kole_0306, Kole_2068.
- Methylselenic acid => Methaneselenol. 2 NADPH + 2 H+ + Methylselenic acid <=> 2 NADP+ + 2 H2O + Methaneselenol (R09372, EC 1.8.1.9). Catalysed by thioredoxin reductase (NADPH): Kole_0306, Kole_2068.
